Lipoprotein biosynthesis (diacylglyceryl transfer) in Rhodococcus coprophilus

Class: Protein modification. Proteins placed by automatic annotation (unreviewed entries).

Member: phosphatidylglycerol--prolipoprotein diacylglyceryl transferase (EC 2.5.1.145). Genes: lgt (NCTC10994_00183, A0A2X4TQ11)
  L-cysteinyl-[prolipoprotein] + a 1,2-diacyl-sn-glycero-3-phospho-(1'-sn-glycerol) = an S-1,2-diacyl-sn-glyceryl-L-cysteinyl-[prolipoprotein] + sn-glycerol 1-phosphate + H(+) [RHEA:56712]
